Heparan sulfate degradation in Mus musculus
Subsystem of MMR (Mouse-GEM), a genome-scale metabolic model of Mus musculus. It holds 30 reactions and 13 genes.

1. HMR_7225, EC 3.2.1.166
   H2O + heparan sulfate proteoglycan → [protein]-L-serine + heparan sulfate, free chain  (lysosome)
   Genes: Hpse or Hpse2

2. HMR_7226, EC 3.1.6.14
   H2O + heparan sulfate, free chain → heparan sulfate, degradation product 1 + sulfate  (lysosome)
   Genes: Gns

3. HMR_7227, EC 3.10.1.1
   H2O + heparan sulfate, degradation product 1 → heparan sulfate, degradation product 2 + sulfate  (lysosome)
   Genes: Sgsh

4. HMR_7228, EC 2.3.1.78
   acetyl-CoA [cytosol] + heparan sulfate, degradation product 2 [lysosome] → CoA [cytosol] + heparan sulfate, degradation product 3 [lysosome]
   Genes: Hgsnat

5. HMR_7229, EC 3.2.1.50
   H2O + heparan sulfate, degradation product 3 → heparan sulfate, degradation product 4 + N-acetylglucosamine  (lysosome)
   Genes: Naglu

6. HMR_7230, EC 3.2.1.76
   H2O + heparan sulfate, degradation product 4 → heparan sulfate, degradation product 5 + L-iduronic acid  (lysosome)
   Genes: Idua

7. HMR_7231, EC 3.1.6.14
   H2O + heparan sulfate, degradation product 5 → heparan sulfate, degradation product 6 + sulfate  (lysosome)
   Genes: Gns

8. HMR_7232, EC 3.10.1.1
   H2O + heparan sulfate, degradation product 6 → heparan sulfate, degradation product 7 + sulfate  (lysosome)
   Genes: Sgsh

9. HMR_7233, EC 2.3.1.78
   acetyl-CoA [cytosol] + heparan sulfate, degradation product 7 [lysosome] → CoA [cytosol] + heparan sulfate, degradation product 8 [lysosome]
   Genes: Hgsnat

10. HMR_7234, EC 3.2.1.50
   H2O + heparan sulfate, degradation product 8 → heparan sulfate, degradation product 9 + N-acetylglucosamine  (lysosome)
   Genes: Naglu

11. HMR_7235, EC 3.2.1.31
   H2O + heparan sulfate, degradation product 9 → glucuronate + heparan sulfate, degradation product 10  (lysosome)
   Genes: Gusb or Kl

12. HMR_7236
   H2O + heparan sulfate, degradation product 10 → heparan sulfate, degradation product 11 + sulfate  (lysosome)

13. HMR_7237, EC 3.1.6.14
   H2O + heparan sulfate, degradation product 11 → heparan sulfate, degradation product 12 + sulfate  (lysosome)
   Genes: Gns

14. HMR_7238, EC 3.10.1.1
   H2O + heparan sulfate, degradation product 12 → heparan sulfate, degradation product 13 + sulfate  (lysosome)
   Genes: Sgsh

15. HMR_7239, EC 2.3.1.78
   acetyl-CoA [cytosol] + heparan sulfate, degradation product 13 [lysosome] → CoA [cytosol] + heparan sulfate, degradation product 14 [lysosome]
   Genes: Hgsnat

16. HMR_7240, EC 3.2.1.50
   H2O + heparan sulfate, degradation product 14 → heparan sulfate, degradation product 15 + N-acetylglucosamine  (lysosome)
   Genes: Naglu

17. HMR_7241, EC 3.1.6.13
   H2O + heparan sulfate, degradation product 15 → heparan sulfate, degradation product 16 + sulfate  (lysosome)
   Genes: Ids

18. HMR_7242, EC 3.2.1.76
   H2O + heparan sulfate, degradation product 16 → heparan sulfate, degradation product 17 + L-iduronic acid  (lysosome)
   Genes: Idua

19. HMR_7243
   H2O + heparan sulfate, degradation product 17 → heparan sulfate, degradation product 18 + sulfate  (lysosome)

20. HMR_7244, EC 3.10.1.1
   H2O + heparan sulfate, degradation product 18 → heparan sulfate, degradation product 19 + sulfate  (lysosome)
   Genes: Sgsh

21. HMR_7245, EC 2.3.1.78
   acetyl-CoA [cytosol] + heparan sulfate, degradation product 19 [lysosome] → CoA [cytosol] + heparan sulfate, degradation product 20 [lysosome]
   Genes: Hgsnat

22. HMR_7246, EC 3.2.1.50
   H2O + heparan sulfate, degradation product 20 → heparan sulfate, degradation product 21 + N-acetylglucosamine  (lysosome)
   Genes: Naglu

23. HMR_7247, EC 3.1.6.13
   H2O + heparan sulfate, degradation product 21 → heparan sulfate, degradation product 22 + sulfate  (lysosome)
   Genes: Ids

24. HMR_7248, EC 3.2.1.76
   H2O + heparan sulfate, degradation product 22 → heparan sulfate, degradation product 23 + L-iduronic acid  (lysosome)
   Genes: Idua

25. HMR_7249
   H2O + heparan sulfate, degradation product 23 → heparan sulfate, degradation product 24 + sulfate  (lysosome)

26. HMR_7250, EC 3.2.1.50
   H2O + heparan sulfate, degradation product 24 → heparan sulfate, degradation product 25 + N-acetylglucosamine  (lysosome)
   Genes: Naglu

27. HMR_7251
   3 H2O + heparan sulfate, degradation product 25 → D-xylose + 2 galactose + glucuronate  (lysosome)

28. HMR_7571, EC 3.2.1.31
   H2O + hyaluronate → glucuronate + hyaluronan degradation product 1  (lysosome)
   Genes: Gusb or Kl

29. HMR_7572, EC 3.2.1.52
   H2O + hyaluronan degradation product 1 → hyaluronan biosynthesis, precursor 1 + N-acetylglucosamine  (lysosome)
   Genes: Hexa or Hexb or Hexd [Hexdc]

30. HMR_7573
   2 H2O + hyaluronan biosynthesis, precursor 1 → glucuronate + N-acetylglucosamine  (lysosome)
   Genes: Gusb